NAD(+) biosynthesis in Halorubrum lipolyticum DSM 21995

Class: Cofactor biosynthesis. Proteins placed by automatic annotation (unreviewed entries).

Sub-pathway: NAD(+) from deamido-NAD(+) (ammonia route)
Step 1 of 1: NAD(+) synthase (EC 6.3.1.5). Genes: nadE (C469_08257, M0NTA7), C469_00876 (M0P2X5)
  deamido-NAD(+) + NH4(+) + ATP = AMP + diphosphate + NAD(+) + H(+) [RHEA:21188]

Sub-pathway: NAD(+) from nicotinamide D-ribonucleotide
Step 1 of 1: nicotinamide-nucleotide adenylyltransferase (EC 2.7.7.1). Genes: C469_04282 (M0P058)
  beta-nicotinamide D-ribonucleotide + ATP + H(+) = diphosphate + NAD(+) [RHEA:21360]

Sub-pathway: quinolinate from L-kynurenine
Step 2 of 3: kynureninase (EC 3.7.1.3). Genes: C469_07051 (M0NUI0)
  3-hydroxy-L-kynurenine + H2O = 3-hydroxyanthranilate + L-alanine + H(+) [RHEA:25143]
  L-kynurenine + H2O = anthranilate + L-alanine + H(+) [RHEA:16813]
